Vitamin B6 metabolism - Methanofollis formosanus
KEGG pathway mfk00750
Organism: Methanofollis formosanus (Prokaryotes > Archaea > Methanobacteriota > Methanofollis)
Derived from the reference map by orthology, which does not show that the pathway is active here.
Only part of this genome's gene assignments is listed here.
Class: Metabolism > Metabolism of cofactors and vitamins

Reactions:
- D-Ribose 5-phosphate + D-Glyceraldehyde 3-phosphate + L-Glutamine => Pyridoxal phosphate. D-Ribose 5-phosphate + D-Glyceraldehyde 3-phosphate + L-Glutamine <=> Pyridoxal phosphate + L-Glutamate + 3 H2O + Orthophosphate (R10089, EC 4.3.3.6). Catalysed by pyridoxal 5'-phosphate synthase pdxS subunit: pdxS (E2N92_07980); pyridoxal 5'-phosphate synthase pdxT subunit: pdxT (E2N92_07975).
- O-Phospho-4-hydroxy-L-threonine => 4-Hydroxy-L-threonine. O-Phospho-4-hydroxy-L-threonine + H2O <=> 4-Hydroxy-L-threonine + Orthophosphate (R05086, EC 4.2.3.1). Catalysed by threonine synthase: E2N92_11150.

Modules complete in this genome:
- Pyridoxal phosphate biosynthesis, R5P + glyceraldehyde-3P + glutamine => pyridoxal-P (M00916)
